One subsystem of 2739433.3 (emmamglass/ProbioticsAndWomensHealth), a genome-scale metabolic model of Erythrobacter mangrovi: 3 reactions and 5 genes.
The model file names no subsystems; reactions are grouped by the subsystem or pathway that their identifiers have in BiGG, VMH, KEGG or MetaCyc, so a group may be only a fragment of its pathway.
The model names genes by KEGG entries, such as strc:AA958_28220. These are probably homologs, not this organism's own genes.

- Cephalosporin C + H2O <=> Deacetylcephalosporin C + Acetate + H+ in the cytosol. Cephalosporin-C acetylhdrolase (EC 3.1.1.41), encoded by strc:AA958_28220 or pjd:Pjdr2_2962 or micr:BMW26_06500.
- 7-Glutarylaminocephalosporanate + H2O <=> 7-ACA + Glutarate in the cytosol. (7R)-7-(4-carboxybutanamido)cephalosporanate amidohydrolase (EC 3.5.1.93), encoded by ag:AAF64242.
- Isopenicillin N <=> Penicillin N in the cytosol. rxn02896 (EC 5.1.1.17), encoded by emv:HQR01_01540.

Subsystem: Penicillin and cephalosporin biosynthesis